Lipoprotein biosynthesis (diacylglyceryl transfer) in Candidatus Velamenicoccus archaeovorus

Class: Protein modification. Proteins placed by automatic annotation (unreviewed entries).

Member: phosphatidylglycerol--prolipoprotein diacylglyceryl transferase (EC 2.5.1.145). Genes: lgt (BU251_05680, A0A410P5J9)
  L-cysteinyl-[prolipoprotein] + a 1,2-diacyl-sn-glycero-3-phospho-(1'-sn-glycerol) = an S-1,2-diacyl-sn-glyceryl-L-cysteinyl-[prolipoprotein] + sn-glycerol 1-phosphate + H(+) [RHEA:56712]
